Glycolysis in Rouxiella badensis

Class: Carbohydrate degradation. Proteins placed by automatic annotation (unreviewed entries).

Sub-pathway: D-glyceraldehyde 3-phosphate and glycerone phosphate from D-glucose
Step 2 of 4: glucose-6-phosphate isomerase (EC 5.3.1.9). Genes: pgi (BS640_03250, A0A1X0WK23)
  alpha-D-glucose 6-phosphate = beta-D-fructose 6-phosphate [RHEA:11816]
Step 3 of 4: 6-phosphofructokinase (EC 2.7.1.11). Genes: pfkA (BS640_13905, A0A1X0WDL7)
  beta-D-fructose 6-phosphate + ATP = beta-D-fructose 1,6-bisphosphate + ADP + H(+) [RHEA:16109]
Step 4 of 4: fructose-bisphosphate aldolase (EC 4.1.2.13). Genes: BS640_14775 (A0A1X0WCZ5)
  beta-D-fructose 1,6-bisphosphate = D-glyceraldehyde 3-phosphate + dihydroxyacetone phosphate [RHEA:14729]

Sub-pathway: D-glyceraldehyde 3-phosphate from glycerone phosphate
Step 1 of 1: triose-phosphate isomerase (EC 5.3.1.1). Genes: BS640_16130 (A0A1X0WC78), tpiA (BS640_13915, A0A1X0WDL3)
  D-glyceraldehyde 3-phosphate = dihydroxyacetone phosphate [RHEA:18585]

Sub-pathway: pyruvate from D-glyceraldehyde 3-phosphate
Step 2 of 5: phosphoglycerate kinase (EC 2.7.2.3). Genes: pgk (BS640_14770, A0A1X0WCY7)
  (2R)-3-phosphoglycerate + ATP = (2R)-3-phospho-glyceroyl phosphate + ADP [RHEA:14801]
Step 3 of 5: phosphoglycerate mutase (2,3-diphosphoglycerate-dependent) (EC 5.4.2.11); phosphoglycerate mutase (2,3-diphosphoglycerate-independent) (EC 5.4.2.12). Genes: gpmB (BS640_01520, A0A1X0WKA3), gpmA (BS640_00790, A0A1X0WL34)
  (2R)-2-phosphoglycerate = (2R)-3-phosphoglycerate [RHEA:15901]
Step 4 of 5: phosphopyruvate hydratase (EC 4.2.1.11). Genes: eno (BS640_02275, A0A1X0WKQ0)
  (2R)-2-phosphoglycerate = phosphoenolpyruvate + H2O [RHEA:10164]
Step 5 of 5: pyruvate kinase (EC 2.7.1.40). Genes: BS640_17765 (A0A1X0WBR3), BS640_12465 (A0A1X0WEK9)
  pyruvate + ATP = phosphoenolpyruvate + ADP + H(+) [RHEA:18157]
